Organism: Phaseolus vulgaris. PlantSEED functional roles with their genes and reactions; genes were assigned by protein similarity to curated Arabidopsis enzymes.

ATP-citrate (pro-S-)-lyase, subunit 1 (EC 2.3.3.8)
  genes: Phvul.001G222900.1, Phvul.002G064600.1, Phvul.005G043500.1
  ATP + CoA + Citrate <=> ADP + Phosphate + Acetyl-CoA + Oxaloacetate
ATP-citrate (pro-S-)-lyase, subunit 2 (EC 2.3.3.8)
  genes: Phvul.003G114300.1, Phvul.006G118100.1
  ATP + CoA + Citrate <=> ADP + Phosphate + Acetyl-CoA + Oxaloacetate
Dihydrolipoamide acetyltransferase component of pyruvate dehydrogenase complex (EC 2.3.1.12)
  genes: Phvul.007G106200.1, Phvul.010G134600.1, Phvul.007G026300.1, Phvul.007G090300.1
  NAD + CoA + Pyruvate <=> NADH + CO2 + Acetyl-CoA
Dihydrolipoamide dehydrogenase of pyruvate dehydrogenase complex (EC 1.8.1.4)
  genes: Phvul.009G254900.1, Phvul.003G112300.1
  NAD + CoA + Pyruvate <=> NADH + CO2 + Acetyl-CoA
Pyruvate dehydrogenase E1 component alpha subunit (EC 1.2.4.1)
  genes: Phvul.002G077600.1, Phvul.003G056300.1, Phvul.009G257800.1, Phvul.010G119600.1
  NAD + CoA + Pyruvate <=> NADH + CO2 + Acetyl-CoA
Pyruvate dehydrogenase E1 component beta subunit (EC 1.2.4.1)
  genes: Phvul.008G000800.1, Phvul.006G165600.1
  NAD + CoA + Pyruvate <=> NADH + CO2 + Acetyl-CoA
Acetyl-coenzyme A synthetase (EC 6.2.1.1)
  genes: Phvul.001G097800.1
  ATP + CoA + Acetate <=> PPi + AMP + Acetyl-CoA
L-lactate dehydrogenase (EC 1.1.1.27)
  genes: Phvul.002G062000.1, Phvul.003G219400.1
  NAD + L-Lactate <=> NADH + Pyruvate + H+
Pyruvate decarboxylase (EC 4.1.1.1)
  genes: Phvul.008G095400.1, Phvul.010G078000.1, Phvul.006G177600.1
  Pyruvate + H+ => CO2 + Acetaldehyde
Aldehyde dehydrogenase (EC 1.2.1.3)
  genes: Phvul.003G199100.1, Phvul.004G018000.1, Phvul.003G052500.1, Phvul.002G072100.1, Phvul.009G226700.1, Phvul.011G059400.1, Phvul.003G258500.1, Phvul.005G147600.1, Phvul.001G072600.1, Phvul.009G126400.1, Phvul.002G275200.1
  H2O + NAD + Acetaldehyde => NADH + Acetate + 2 H+
Alcohol dehydrogenase (EC 1.1.1.1)
  genes: Phvul.006G200600.1, Phvul.002G268500.1, Phvul.001G004000.1, Phvul.007G039800.1, Phvul.002G144500.1, Phvul.003G287400.1, Phvul.003G287500.1, Phvul.003G029500.1, Phvul.002G144800.1, Phvul.002G144700.1, Phvul.002G144600.1, Phvul.009G149500.1, Phvul.001G067300.1, Phvul.001G064000.1, Phvul.009G134700.1
  NAD + Ethanol <=> NADH + H+ + Acetaldehyde
Acetolactate synthase large subunit (EC 2.2.1.6)
  genes: Phvul.009G222200.1, Phvul.006G187400.1, Phvul.009G166100.1
  2 Pyruvate + H+ => CO2 + (S)-2-Acetolactate
  Pyruvate + H+ + 2-Oxobutyrate => CO2 + 2-Aceto-2-hydroxybutanoate
Acetolactate synthase small subunit (EC 2.2.1.6)
  genes: Phvul.002G248000.1
  2 Pyruvate + H+ => CO2 + (S)-2-Acetolactate
  Pyruvate + H+ + 2-Oxobutyrate => CO2 + 2-Aceto-2-hydroxybutanoate

PlantSEED subsystem: Acetyl-CoA biosynthesis.
Class: Central Carbon
MetaCyc pathways covered: acetyl-CoA biosynthesis III (from citrate); pyruvate fermentation to lactate; pyruvate fermentation to ethanol II